Target: Rffl
Organism: Rattus norvegicus (translated from human by orthology)
Evidence: text mining, prediction, high-throughput screens or automatic expansion of pathway diagrams; not curated as such by hand
Identifier: Q8CIN9
Protein name: E3 ubiquitin-protein ligase rififylin

Text-mined or predicted regulation:
Transcription factors without a cited paper, each regulates transcription of Rffl: A0A8I5ZMQ8 [ENCODE-proximal, PAZAR, DoRothEA confidence D]; A6HTZ6, Rad21 [ENCODE-proximal]; E2f4, Egr1, Ets1, Fos, Foxp1, Mitf, Tfap2c [PAZAR, DoRothEA confidence D]